L-proline degradation into L-glutamate in Flavobacterium urumqiense

Class: Amino-acid degradation. Proteins placed by automatic annotation (unreviewed entries).

Sub-pathway: L-glutamate from L-proline
Step 2 of 2: L-glutamate gamma-semialdehyde dehydrogenase (EC 1.2.1.88). Genes: SAMN04488130_10293 (A0A1H5U5Q3)
  L-glutamate 5-semialdehyde + NAD(+) + H2O = L-glutamate + NADH + 2 H(+) [RHEA:30235]
